Pathway: Arginine and proline metabolism - Torulaspora globosa
KEGG pathway tgb00330
Organism: Torulaspora globosa (Eukaryotes > Fungi > Ascomycetes > Saccharomycetes)
Projected from a reference pathway through KEGG orthologs, so not all of it need apply to this organism.
Class: Metabolism > Amino acid metabolism

## Proline metabolism (module M00972, complete in this genome)
(1) L-Ornithine <=> L-Glutamate 5-semialdehyde. L-Ornithine + 2-Oxoglutarate <=> L-Glutamate 5-semialdehyde + L-Glutamate (R00667, EC 2.6.1.13). Catalysed by ornithine--oxo-acid transaminase: HG536_0C05780.
(2) L-Glutamate 5-semialdehyde <=> (S)-1-Pyrroline-5-carboxylate. L-Glutamate 5-semialdehyde <=> (S)-1-Pyrroline-5-carboxylate + H2O (R03314). Non-enzymatic.
(3) (S)-1-Pyrroline-5-carboxylate <=> L-Proline. L-Proline + NAD+ <=> (S)-1-Pyrroline-5-carboxylate + NADH + H+ (R01248, EC 1.5.1.2). Catalysed by pyrroline-5-carboxylate reductase: HG536_0F00700. Alternatively: L-Proline + NADP+ <=> (S)-1-Pyrroline-5-carboxylate + NADPH + H+ (R01251, EC 1.5.1.2). Catalysed by pyrroline-5-carboxylate reductase: HG536_0F00700.
(4) L-Proline => (S)-1-Pyrroline-5-carboxylate. L-Proline + Quinone <=> (S)-1-Pyrroline-5-carboxylate + Hydroquinone (R01253, EC 1.5.5.2). Catalysed by proline dehydrogenase: HG536_0C01080.

## Proline biosynthesis, glutamate => proline (module M00015, complete in this genome)
(1) L-Glutamate => L-Glutamyl 5-phosphate. ATP + L-Glutamate <=> ADP + L-Glutamyl 5-phosphate (R00239, EC 2.7.2.11). Catalysed by glutamate 5-kinase: HG536_0E03210.
(2) L-Glutamyl 5-phosphate => L-Glutamate 5-semialdehyde. L-Glutamate 5-semialdehyde + Orthophosphate + NADP+ <=> L-Glutamyl 5-phosphate + NADPH + H+ (R03313, EC 1.2.1.41). Catalysed by glutamate-5-semialdehyde dehydrogenase: HG536_0F03960.
(3) L-Glutamate 5-semialdehyde <=> (S)-1-Pyrroline-5-carboxylate. L-Glutamate 5-semialdehyde <=> (S)-1-Pyrroline-5-carboxylate + H2O (R03314). Non-enzymatic.
(4) (S)-1-Pyrroline-5-carboxylate <=> L-Proline. Reaction R01251 (HG536_0F00700), as in step 3 of module M00972.

## Polyamine biosynthesis, arginine => ornithine => putrescine (module M00134, complete in this genome)
(1) L-Arginine => L-Ornithine. L-Arginine + H2O <=> L-Ornithine + Urea (R00551, EC 3.5.3.1). Catalysed by arginase: HG536_0A07010.
(2) L-Ornithine => Putrescine. L-Ornithine <=> Putrescine + CO2 (R00670, EC 4.1.1.17). Catalysed by ornithine decarboxylase: HG536_0E02030.

## Polyamine biosynthesis, arginine => agmatine => putrescine => spermidine (module M00133, partly present)
(1) L-Arginine => Agmatine. Reaction R00566. No gene is listed for this step.
(2) Agmatine => Putrescine. Reaction R01157. No gene is listed for this step.
(3) New starting compound: S-Adenosyl-L-methionine => S-Adenosylmethioninamine. S-Adenosyl-L-methionine + H+ <=> S-Adenosylmethioninamine + CO2 (R00178, EC 4.1.1.50). Catalysed by S-adenosylmethionine decarboxylase: HG536_0H00990.
(4) S-Adenosylmethioninamine + Putrescine => Spermidine. S-Adenosylmethioninamine + Putrescine <=> 5'-Methylthioadenosine + Spermidine (R01920, EC 2.5.1.16). Catalysed by spermidine synthase: HG536_0B02150.

## Further reactions
N4-Acetylaminobutanal => 4-Acetamidobutanoate. N4-Acetylaminobutanal + NAD+ + H2O <=> 4-Acetamidobutanoate + NADH + H+ (R05050, EC 1.2.1.3). Catalysed by aldehyde dehydrogenase (NAD+): HG536_0A02670, HG536_0A03700, HG536_0C05100, HG536_0D01220, HG536_0F04670.
L-Glutamate 5-semialdehyde => L-Glutamate. L-Glutamate 5-semialdehyde + NADP+ + H2O <=> L-Glutamate + NADPH + H+ (R13148, EC 1.2.1.88). Catalysed by 1-pyrroline-5-carboxylate dehydrogenase: HG536_0E03300.
4-Guanidinobutanamide => 4-Guanidinobutanoate. 4-Guanidinobutanamide + H2O <=> 4-Guanidinobutanoate + Ammonia (R03180, EC 3.5.1.4). Catalysed by amidase: HG536_0C03700, HG536_0H01720.
4-Aminobutyraldehyde => 4-Aminobutanoate. 4-Aminobutyraldehyde + NADP+ + H2O <=> 4-Aminobutanoate + NADPH + H+ (R01986, EC 1.2.1.3). Catalysed by aldehyde dehydrogenase (NAD+): HG536_0A02670, HG536_0A03700, HG536_0C05100, HG536_0D01220, HG536_0F04670.
4-Aminobutyraldehyde => 4-Aminobutanoate. 4-Aminobutyraldehyde + NAD+ + H2O <=> 4-Aminobutanoate + NADH + H+ (R02549, EC 1.2.1.3). Catalysed by aldehyde dehydrogenase (NAD+): HG536_0A02670, HG536_0A03700, HG536_0C05100, HG536_0D01220, HG536_0F04670.
S-Adenosylmethioninamine + Spermidine => Spermine. S-Adenosylmethioninamine + Spermidine <=> 5'-Methylthioadenosine + Spermine (R02869, EC 2.5.1.22). Catalysed by spermine synthase: HG536_0C01020.
Spermine => Spermidine. Spermine + Oxygen + H2O <=> Spermidine + 3-Aminopropanal + Hydrogen peroxide (R09076, EC 1.5.3.17). Catalysed by polyamine oxidase: HG536_0G01210.
Spermidine => Putrescine. Spermidine + Oxygen + H2O <=> Putrescine + 3-Aminopropanal + Hydrogen peroxide (R09077, EC 1.5.3.17). Catalysed by polyamine oxidase: HG536_0G01210.
Creatinine => N-Methylhydantoin. Creatinine + H2O <=> N-Methylhydantoin + Ammonia (R02922, EC 3.5.4.21). Catalysed by cytosine/creatinine deaminase: HG536_0B02280.
L-Glutamate 5-semialdehyde => L-Glutamate. L-Glutamate 5-semialdehyde + NAD+ + H2O <=> L-Glutamate + NADH + H+ (R00245, EC 1.2.1.88). Catalysed by 1-pyrroline-5-carboxylate dehydrogenase: HG536_0E03300.
L-Glutamate 5-semialdehyde => N-Acetyl-L-glutamate 5-semialdehyde. Acetyl-CoA + L-Glutamate 5-semialdehyde <=> CoA + N-Acetyl-L-glutamate 5-semialdehyde (R12085, EC 2.3.1.271). Catalysed by L-glutamate-5-semialdehyde N-acetyltransferase: HG536_0A07640.
(S)-1-Pyrroline-5-carboxylate => L-Glutamate. (S)-1-Pyrroline-5-carboxylate + NAD+ + 2 H2O <=> L-Glutamate + NADH + H+ (R00707, EC 1.2.1.88). Catalysed by 1-pyrroline-5-carboxylate dehydrogenase: HG536_0E03300.
L-1-Pyrroline-3-hydroxy-5-carboxylate => Hydroxyproline. Hydroxyproline + NAD+ <=> L-1-Pyrroline-3-hydroxy-5-carboxylate + NADH + H+ (R03291, EC 1.5.1.2). Catalysed by pyrroline-5-carboxylate reductase: HG536_0F00700.
L-1-Pyrroline-3-hydroxy-5-carboxylate => Hydroxyproline. Hydroxyproline + NADP+ <=> L-1-Pyrroline-3-hydroxy-5-carboxylate + NADPH + H+ (R03293, EC 1.5.1.2). Catalysed by pyrroline-5-carboxylate reductase: HG536_0F00700.
L-4-Hydroxyglutamate semialdehyde => L-erythro-4-Hydroxyglutamate. L-erythro-4-Hydroxyglutamate + NADH + H+ <=> L-4-Hydroxyglutamate semialdehyde + NAD+ + H2O (R05051, EC 1.2.1.88). Catalysed by 1-pyrroline-5-carboxylate dehydrogenase: HG536_0E03300.
L-erythro-4-Hydroxyglutamate => (4R)-4-Hydroxy-2-oxoglutarate. L-erythro-4-Hydroxyglutamate + 2-Oxoglutarate <=> (4R)-4-Hydroxy-2-oxoglutarate + L-Glutamate (R05052, EC 2.6.1.1). Catalysed by aspartate aminotransferase, cytoplasmic: HG536_0A03510; aspartate aminotransferase, mitochondrial: HG536_0A04060.
L-1-Pyrroline-3-hydroxy-5-carboxylate => L-erythro-4-Hydroxyglutamate. L-1-Pyrroline-3-hydroxy-5-carboxylate + NAD+ + 2 H2O <=> L-erythro-4-Hydroxyglutamate + NADH + H+ (R04444, EC 1.2.1.88). Catalysed by 1-pyrroline-5-carboxylate dehydrogenase: HG536_0E03300.
L-1-Pyrroline-3-hydroxy-5-carboxylate => L-erythro-4-Hydroxyglutamate. L-1-Pyrroline-3-hydroxy-5-carboxylate + NADP+ + 2 H2O <=> L-erythro-4-Hydroxyglutamate + NADPH + H+ (R04445, EC 1.2.1.88). Catalysed by 1-pyrroline-5-carboxylate dehydrogenase: HG536_0E03300.
D-Proline => 1-Pyrroline-2-carboxylate. D-Proline + Oxygen <=> 1-Pyrroline-2-carboxylate + Hydrogen peroxide (R02894, EC 1.4.3.3). Catalysed by D-amino-acid oxidase: HG536_0B06350, HG536_0F02800.

## Modules complete in this genome
Polyamine biosynthesis, arginine => ornithine => putrescine (M00134)
Proline biosynthesis, glutamate => proline (M00015)
Proline degradation, proline => glutamate (M00970)
Proline metabolism (M00972)
